Peptidoglycan biosynthesis in Vreelandella salicampi

Class: Cell wall biogenesis. Proteins placed by automatic annotation (unreviewed entries).

Member: D-alanine--D-alanine ligase (EC 6.3.2.4). Genes: ddl (HZS81_00245, A0A7Z0RTG7)
  2 D-alanine + ATP = D-alanyl-D-alanine + ADP + phosphate + H(+) [RHEA:11224]
Member: UDP-N-acetylmuramate dehydrogenase (EC 1.3.1.98). Genes: murB (HZS81_00145, A0A7Z0LHU5)
  UDP-N-acetyl-alpha-D-muramate + NADP(+) = UDP-N-acetyl-3-O-(1-carboxyvinyl)-alpha-D-glucosamine + NADPH + H(+) [RHEA:12248]
Member: glutamate racemase (EC 5.1.1.3). Genes: murI (HZS81_01350, A0A7Z0LI48)
  L-glutamate = D-glutamate [RHEA:12813]
Member: UDP-N-acetylmuramoyl-L-alanine--D-glutamate ligase (EC 6.3.2.9). Genes: murD (HZS81_00265, A0A7Z0LHL5)
  UDP-N-acetyl-alpha-D-muramoyl-L-alanine + D-glutamate + ATP = UDP-N-acetyl-alpha-D-muramoyl-L-alanyl-D-glutamate + ADP + phosphate + H(+) [RHEA:16429]
Member: UDP-N-acetylglucosamine 1-carboxyvinyltransferase (EC 2.5.1.7). Genes: murA (HZS81_00395, A0A7Z0RTA0)
  phosphoenolpyruvate + UDP-N-acetyl-alpha-D-glucosamine = UDP-N-acetyl-3-O-(1-carboxyvinyl)-alpha-D-glucosamine + phosphate [RHEA:18681]
Member: UDP-N-acetylmuramate--L-alanine ligase (EC 6.3.2.8). Genes: murC (HZS81_00250, A0A7Z0LHR7)
  UDP-N-acetyl-alpha-D-muramate + L-alanine + ATP = UDP-N-acetyl-alpha-D-muramoyl-L-alanine + ADP + phosphate + H(+) [RHEA:23372]
Member: UDP-N-acetylmuramoyl-L-alanyl-D-glutamate--2,6-diaminopimelate ligase (EC 6.3.2.13). Genes: murE (HZS81_00280, A0A7Z0LHW0)
  UDP-N-acetyl-alpha-D-muramoyl-L-alanyl-D-glutamate + meso-2,6-diaminopimelate + ATP = UDP-N-acetyl-alpha-D-muramoyl-L-alanyl-gamma-D-glutamyl-meso-2,6-diaminopimelate + ADP + phosphate + H(+) [RHEA:23676]
Member: peptidoglycan glycosyltransferase (EC 2.4.99.28). Genes: ftsW (HZS81_00260, A0A7Z0LHX5), mtgA (HZS81_05545, A0A7Z0LJT4), HZS81_12665 (A0A7Z0LMA0), rodA (HZS81_15590, A0A7Z0LNK8)
  [GlcNAc-(1->4)-Mur2Ac(oyl-L-Ala-gamma-D-Glu-L-Lys-D-Ala-D-Ala)](n)-di-trans,octa-cis-undecaprenyl diphosphate + beta-D-GlcNAc-(1->4)-Mur2Ac(oyl-L-Ala-gamma-D-Glu-L-Lys-D-Ala-D-Ala)-di-trans,octa-cis-undecaprenyl diphosphate = [GlcNAc-(1->4)-Mur2Ac(oyl-L-Ala-gamma-D-Glu-L-Lys-D-Ala-D-Ala)](n+1)-di-trans,octa-cis-undecaprenyl diphosphate + di-trans,octa-cis-undecaprenyl diphosphate + H(+) [RHEA:23708]
Member: UDP-N-acetylmuramoyl-tripeptide--D-alanyl-D-alanine ligase (EC 6.3.2.10). Genes: murF (HZS81_00275, A0A7Z0LHL4)
  D-alanyl-D-alanine + UDP-N-acetyl-alpha-D-muramoyl-L-alanyl-gamma-D-glutamyl-meso-2,6-diaminopimelate + ATP = UDP-N-acetyl-alpha-D-muramoyl-L-alanyl-gamma-D-glutamyl-meso-2,6-diaminopimeloyl-D-alanyl-D-alanine + ADP + phosphate + H(+) [RHEA:28374]
Member: phospho-N-acetylmuramoyl-pentapeptide-transferase (EC 2.7.8.13). Genes: mraY (HZS81_00270, A0A7Z0LHU4)
  UDP-N-acetyl-alpha-D-muramoyl-L-alanyl-gamma-D-glutamyl-meso-2,6-diaminopimeloyl-D-alanyl-D-alanine + di-trans,octa-cis-undecaprenyl phosphate = di-trans,octa-cis-undecaprenyl diphospho-N-acetyl-alpha-D-muramoyl-L-alanyl-D-glutamyl-meso-2,6-diaminopimeloyl-D-alanyl-D-alanine + UMP [RHEA:28386]
Member: undecaprenyldiphospho-muramoylpentapeptide beta-N-acetylglucosaminyltransferase (EC 2.4.1.227). Genes: murG (HZS81_00255, A0A7Z0LHM0)
  di-trans,octa-cis-undecaprenyl diphospho-N-acetyl-alpha-D-muramoyl-L-alanyl-D-glutamyl-meso-2,6-diaminopimeloyl-D-alanyl-D-alanine + UDP-N-acetyl-alpha-D-glucosamine = di-trans,octa-cis-undecaprenyl diphospho-[N-acetyl-alpha-D-glucosaminyl-(1->4)]-N-acetyl-alpha-D-muramoyl-L-alanyl-D-glutamyl-meso-2,6-diaminopimeloyl-D-alanyl-D-alanine + UDP + H(+) [RHEA:31227]
Other members. Genes: ftsI (HZS81_00285, A0A7Z0LHW4), HZS81_05765 (A0A7Z0LJT9), murJ (HZS81_06860, A0A7Z0LKB6), HZS81_15575 (A0A7Z0LNF2), HZS81_01145 (A0A7Z0RTF0), HZS81_12245 (A0A7Z0RVE9), HZS81_14075 (A0A7Z0RVR3), mrdA (HZS81_15595, A0A7Z0RVX2), HZS81_15535 (A0A7Z0RW10), HZS81_15525 (A0A7Z0RW11)
